L-leucine biosynthesis in Glycomyces albidus

Class: Amino-acid biosynthesis. Proteins placed by automatic annotation (unreviewed entries).

Sub-pathway: L-leucine from 3-methyl-2-oxobutanoate
Step 1 of 4: 2-isopropylmalate synthase (EC 2.3.3.13). Genes: leuA (GFD30_20665, A0A6L5GE37)
  3-methyl-2-oxobutanoate + acetyl-CoA + H2O = (2S)-2-isopropylmalate + CoA + H(+) [RHEA:21524]
Step 2 of 4: 3-isopropylmalate dehydratase (EC 4.2.1.33). Genes: leuC (GFD30_05320, A0A6L5G5T7), leuD (GFD30_05315, A0A6L5G5V0)
  (2R,3S)-3-isopropylmalate = (2S)-2-isopropylmalate [RHEA:32287]
Step 4 of 4: branched-chain-amino-acid transaminase (EC 2.6.1.42). Genes: ilvE (GFD30_19920, A0A6L5GDV6)
  L-leucine + 2-oxoglutarate = 4-methyl-2-oxopentanoate + L-glutamate [RHEA:18321]
  L-valine + 2-oxoglutarate = 3-methyl-2-oxobutanoate + L-glutamate [RHEA:24813]
  L-isoleucine + 2-oxoglutarate = (S)-3-methyl-2-oxopentanoate + L-glutamate [RHEA:24801]
Step 4 of 4: branched-chain-amino-acid transaminase (EC 2.6.1.42). Genes: GFD30_14715 (A0A6L5GAS3)
  L-valine + 2-oxoglutarate = 3-methyl-2-oxobutanoate + L-glutamate [RHEA:24813]
  L-isoleucine + 2-oxoglutarate = (S)-3-methyl-2-oxopentanoate + L-glutamate [RHEA:24801]
  L-leucine + 2-oxoglutarate = 4-methyl-2-oxopentanoate + L-glutamate [RHEA:18321]
